7-cyano-7-deazaguanine biosynthesis in Clostridium taeniosporum

Class: Purine metabolism. Proteins placed by automatic annotation (unreviewed entries).

Member: 6-carboxytetrahydropterin synthase (EC 4.1.2.50). Genes: queD (BGI42_08125, A0A1D7XKK5)
  7,8-dihydroneopterin 3'-triphosphate + H2O = 6-carboxy-5,6,7,8-tetrahydropterin + triphosphate + acetaldehyde + 2 H(+) [RHEA:27966]
Member: 7-carboxy-7-deazaguanine synthase (EC 4.3.99.3). Genes: queE (BGI42_08120, A0A1D7XKS0)
  6-carboxy-5,6,7,8-tetrahydropterin + H(+) = 7-carboxy-7-carbaguanine + NH4(+) [RHEA:27974]
Member: 7-cyano-7-deazaguanine synthase (EC 6.3.4.20). Genes: queC (BGI42_08110, A0A1D7XK70)
  7-carboxy-7-carbaguanine + NH4(+) + 2 ATP = 7-cyano-7-carbaguanine + 2 AMP + 2 diphosphate + 2 H(+) [RHEA:27982]
